# External stimuli response > toxic compounds

Organism: Sorghum bicolor
Source: MapMan bin assignment (PLAZA 5.0)

External stimuli response > toxic compounds > heavy metal (3):
LOC8062855, LOC8076370, LOC8073301

External stimuli response > toxic compounds > arsenic (14):
- LOC110430294 (protein IN2-1 homolog B-like)
- LOC110431693 (protein IN2-1 homolog B-like)
- LOC110432973 (protein IN2-1 homolog B-like)
- LOC110436223 (thiosulfate sulfurtransferase 16, chloroplastic-like)
- LOC8058784 (arsenate reductase 2.1)
- LOC8066474 (thiosulfate sulfurtransferase 18)
- LOC8066798 (ABC transporter C family member 2)
- LOC8069212 (thiosulfate sulfurtransferase 16, chloroplastic)
- LOC8069213 (thiosulfate sulfurtransferase 16, chloroplastic)
- LOC8076082 (thiosulfate sulfurtransferase 16, chloroplastic)
- LOC8078032 (arsenate reductase 2.2)
- LOC8079537 (glutathione gamma-glutamylcysteinyltransferase 1)
- LOC8080495 (glutathione gamma-glutamylcysteinyltransferase 1)
- LOC8084895 (protein IN2-1)

Identifier: 26.7
Parent bin: External stimuli response
Child terms with annotated genes: External stimuli response > toxic compounds > heavy metal (3); External stimuli response > toxic compounds > arsenic (14)
